Naphthalene degradation - Pseudomonas paraeruginosa PA7
KEGG pathway pap00626
Organism: Pseudomonas paraeruginosa PA7 (Prokaryotes > Bacteria > other Gammaproteobacteria > Pseudomonas)
The steps and any description are KEGG's general ones. This genome's genes are matched to them by orthology.
Class: Metabolism > Xenobiotics biodegradation and metabolism

Reactions
1-Hydroxymethylnaphthalene => 1-Naphthaldehyde. 1-Hydroxymethylnaphthalene + NAD+ <=> 1-Naphthaldehyde + NADH + H+ (R06917, EC 1.1.1.1). Catalysed by S-(hydroxymethyl)glutathione dehydrogenase / alcohol dehydrogenase: PSPA7_1510; alcohol dehydrogenase, propanol-preferring: adhA (PSPA7_6215).
(2-Naphthyl)methanol => 2-Naphthaldehyde. (2-Naphthyl)methanol + NAD+ <=> 2-Naphthaldehyde + NADH + H+ (R06927, EC 1.1.1.1). Catalysed by S-(hydroxymethyl)glutathione dehydrogenase / alcohol dehydrogenase: PSPA7_1510; alcohol dehydrogenase, propanol-preferring: adhA.
